A KEGG organism pathway
Organism: Streptomyces phaeoluteigriseus (Prokaryotes > Bacteria > Actinomycetota > Streptomyces)
Genes are placed on KEGG's reference pathway by orthology. The organism may not use every step.

Genes
- NFX46_32350: N-acetylmuramoyl-L-alanine amidase [K01448; EC 3.5.1.28]
- NFX46_00085: peptidylprolyl isomerase [K03767; EC 5.2.1.8]

The pathway described above: Cationic antimicrobial peptide (CAMP) resistance - Streptomyces phaeoluteigriseus
KEGG pathway sphw01503
Class: Human Diseases > Drug resistance: antimicrobial
